Organism: Chloroflexus islandicus. Proteins placed by automatic annotation (unreviewed entries).

Member: glycine hydroxymethyltransferase (EC 2.1.2.1). Genes: glyA (A6A03_15710, A0A178MAL1)
  (6R)-5,10-methylene-5,6,7,8-tetrahydrofolate + glycine + H2O = (6S)-5,6,7,8-tetrahydrofolate + L-serine [RHEA:15481]
Member: methylenetetrahydrofolate reductase (NADH) (EC 1.5.1.54); methylenetetrahydrofolate reductase [NAD(P)H] (EC 1.5.1.20). Genes: A6A03_00935 (A0A178MFM6)
  (6S)-5-methyl-5,6,7,8-tetrahydrofolate + NAD(+) = (6R)-5,10-methylene-5,6,7,8-tetrahydrofolate + NADH + H(+) [RHEA:19821]
Member: formate--tetrahydrofolate ligase (EC 6.3.4.3). Genes: fhs (A6A03_08530, A0A178MHS2)
  (6S)-5,6,7,8-tetrahydrofolate + formate + ATP = (6R)-10-formyltetrahydrofolate + ADP + phosphate [RHEA:20221]
Member: methylenetetrahydrofolate dehydrogenase (NADP(+)) (EC 1.5.1.5); methenyltetrahydrofolate cyclohydrolase (EC 3.5.4.9). Genes: folD (A6A03_03010, A0A178M5V6)
  (6R)-5,10-methylene-5,6,7,8-tetrahydrofolate + NADP(+) = (6R)-5,10-methenyltetrahydrofolate + NADPH [RHEA:22812]
  (6R)-5,10-methenyltetrahydrofolate + H2O = (6R)-10-formyltetrahydrofolate + H(+) [RHEA:23700]

Pathway: tetrahydrofolate interconversion (one-carbon metabolism) in Chloroflexus islandicus.
